A KEGG organism pathway
Organism: Anser brachyrhynchus (Pink-footed goose)
Projected from a reference pathway through KEGG orthologs, so not all of it need apply to this organism.
Only part of this genome's gene assignments is listed here.

[Reactions]
- Urocanate => 4-Imidazolone-5-propanoate. 4-Imidazolone-5-propanoate <=> Urocanate + H2O (R02914, EC 4.2.1.49). Catalysed by urocanate hydratase: UROC1 (308200705).
- beta-Alanyl-N(pi)-methyl-L-histidine => N(pi)-Methyl-L-histidine. beta-Alanyl-N(pi)-methyl-L-histidine + H2O <=> beta-Alanine + N(pi)-Methyl-L-histidine (R03288, EC 3.4.13.20). Catalysed by beta-Ala-His dipeptidase: CNDP1 (308190122).
- Imidazole-4-acetaldehyde => Imidazole-4-acetate. Imidazole-4-acetaldehyde + NAD+ + H2O <=> Imidazole-4-acetate + NADH + H+ (R04065, EC 1.2.1.3). Catalysed by aldehyde dehydrogenase family 9 member A1: ALDH9A1 (308198847).
- Carnosine => L-Histidine. Carnosine + H2O <=> beta-Alanine + L-Histidine (R01166, EC 3.4.13.20). Catalysed by beta-Ala-His dipeptidase: CNDP1.

Name of this pathway: Histidine metabolism - Anser brachyrhynchus (Pink-footed goose)
KEGG pathway abrc00340
Class: Metabolism > Amino acid metabolism
